Starch and sucrose metabolism - Paraburkholderia fungorum
KEGG pathway bfn00500
Organism: Paraburkholderia fungorum (Prokaryotes > Bacteria > Betaproteobacteria > Paraburkholderia)
Derived from the reference map by orthology, which does not show that the pathway is active here.
Class: Metabolism > Carbohydrate metabolism

## Trehalose biosynthesis, D-glucose-1P => trehalose (module M00565, complete in this genome)
1) D-Glucose 1-phosphate => ADP-glucose. ATP + D-Glucose 1-phosphate <=> Diphosphate + ADP-glucose (R00948, EC 2.7.7.27). Catalysed by glucose-1-phosphate adenylyltransferase: glgC (OI25_181).
2) ADP-glucose => Amylose. ADP-glucose + Amylose <=> ADP + Amylose (R02421, EC 2.4.1.21). Catalysed by starch synthase: glgA (OI25_182).
3) Amylose <=> Starch (R02110, EC 2.4.1.18). Catalysed by 1,4-alpha-glucan branching enzyme: glgB (OI25_5279).
4) Starch => Maltodextrin. Starch + n H2O <=> (n+1) Maltodextrin (R11261, EC 3.2.1.68). Catalysed by isoamylase: glgX (OI25_5280), glgX (OI25_7046).
5) Maltodextrin <=> 1-alpha-D-[(1->4)-alpha-D-Glucosyl](n-1)-alpha-D-glucopyranoside (R01824, EC 5.4.99.15). Catalysed by (1->4)-alpha-D-glucan 1-alpha-D-glucosylmutase: treY (OI25_5283).
6) 1-alpha-D-[(1->4)-alpha-D-Glucosyl](n-1)-alpha-D-glucopyranoside => alpha,alpha-Trehalose. 1-alpha-D-[(1->4)-alpha-D-Glucosyl](n-1)-alpha-D-glucopyranoside + H2O <=> alpha,alpha-Trehalose + Maltodextrin (R11256, EC 3.2.1.141). Catalysed by maltooligosyltrehalose trehalohydrolase: treZ (OI25_5281).

## Glycogen degradation, glycogen => glucose-6P (module M00855, partly present)
1) Starch => D-Glucose 1-phosphate. Starch + Orthophosphate <=> Amylose + D-Glucose 1-phosphate (R02111, EC 2.4.1.1). Catalysed by glycogen phosphorylase: glgP (OI25_6499); 4-alpha-glucanotransferase: malQ (OI25_5282).
2) D-Glucose 1-phosphate <=> D-Glucose 6-phosphate (R08639, EC 5.4.2.2). Catalysed by phosphomannomutase / phosphoglucomutase: OI25_795.

## Further reactions
- D-Glucose 1-phosphate => UDP-glucose. UTP + D-Glucose 1-phosphate <=> Diphosphate + UDP-glucose (R00289, EC 2.7.7.9). Catalysed by UTP--glucose-1-phosphate uridylyltransferase: galU (OI25_2621), galU (OI25_3575).
- D-Glucose => D-Glucose 6-phosphate. ATP + D-Glucose <=> ADP + D-Glucose 6-phosphate (R00299, EC 2.7.1.2). Catalysed by glucokinase: glk (OI25_705).
- D-Glucose 6-phosphate <=> D-Fructose 6-phosphate (R00771, EC 5.3.1.9). Catalysed by glucose-6-phosphate isomerase: OI25_3513.
- UDP-glucose + D-Glucose 6-phosphate => alpha,alpha'-Trehalose 6-phosphate. UDP-glucose + alpha-D-Glucose 6-phosphate <=> UDP + alpha,alpha'-Trehalose 6-phosphate (R02737, EC 2.4.1.15). Catalysed by trehalose 6-phosphate synthase: otsA (OI25_2545), otsA (OI25_3542), otsA (OI25_629).
- alpha,alpha'-Trehalose 6-phosphate => alpha,alpha-Trehalose. alpha,alpha'-Trehalose 6-phosphate + H2O <=> alpha,alpha-Trehalose + Orthophosphate (R02778, EC 3.1.3.12). Catalysed by trehalose 6-phosphate phosphatase: otsB (OI25_2544).
- alpha-Maltose 1-phosphate => Amylose. alpha-Maltose 1-phosphate + Amylose(n) <=> Orthophosphate + Amylose(n+2) (R09994, EC 2.4.99.16). Catalysed by starch synthase (maltosyl-transferring): OI25_5277.
- Cellobiose => D-Glucose. Cellobiose + H2O <=> 2 D-Glucose (R00306, EC 3.2.1.21). Catalysed by beta-glucosidase: OI25_4501.
- Cellodextrin => Cellobiose + D-Glucose. Cellodextrin + (n-2) H2O <=> (n-2) D-Glucose + Cellobiose (R02887, EC 3.2.1.21). Catalysed by beta-glucosidase: OI25_4501.
- Starch <=> Dextrin + Maltose (R02112, EC 3.2.1.1). Catalysed by maltose alpha-D-glucosyltransferase / alpha-amylase: treS (OI25_5278).
- Maltose => D-Glucose. Maltose + H2O <=> 2 D-Glucose (R00028, EC 3.2.1.20). Catalysed by alpha-glucosidase: OI25_3089.
- Maltose <=> alpha,alpha-Trehalose (R01557, EC 5.4.99.16). Catalysed by maltose alpha-D-glucosyltransferase / alpha-amylase: treS.
- Maltose => D-Glucose + Amylose. Amylose + n D-Glucose <=> n Maltose (R05196, EC 2.4.1.25). Catalysed by 4-alpha-glucanotransferase: malQ.
- Maltodextrin => Maltose. Maltodextrin + H2O <=> Maltose (R11262, EC 3.2.1.1). Catalysed by maltose alpha-D-glucosyltransferase / alpha-amylase: treS.
- Sucrose => D-Glucose + D-Fructose. Sucrose + H2O <=> D-Fructose + D-Glucose (R00801, EC 3.2.1.20). Catalysed by alpha-glucosidase: OI25_3089.
- D-Fructose => D-Fructose 6-phosphate. ATP + D-Fructose <=> ADP + D-Fructose 6-phosphate (R00760, EC 2.7.1.4). Catalysed by fructokinase: OI25_1266.
- UDP-glucose => Cellulose. UDP-glucose + Cellulose <=> UDP + Cellulose (R02889, EC 2.4.1.12). Catalysed by cellulose synthase (UDP-forming): bcsA (OI25_4443).
- beta-D-Glucoside => D-Glucose. beta-D-Glucoside + H2O <=> D-Glucose + ROH (R03527, EC 3.2.1.21). Catalysed by beta-glucosidase: OI25_4501.

## Modules complete in this genome
- Trehalose biosynthesis, D-glucose-1P => trehalose (M00565)
- Glycogen biosynthesis, glucose-1P => glycogen/starch (M00854)
